Pathway: Aminoacyl-tRNA biosynthesis - Cryptococcus deuterogattii
KEGG pathway cdeu00970
Organism: Cryptococcus deuterogattii (Eukaryotes > Fungi > Basidiomycetes > Tremellomycetes)
Derived from the reference map by orthology, which does not show that the pathway is active here.
Class: Genetic Information Processing > Translation

Reactions:
* L-Tyrosine => L-Tyrosyl-tRNA(Tyr). ATP + L-Tyrosine + tRNA(Tyr) <=> AMP + Diphosphate + L-Tyrosyl-tRNA(Tyr) (R02918, EC 6.1.1.1). Catalysed by tyrosyl-tRNA synthetase: CNBG_5822.
* L-Alanine => L-Alanyl-tRNA. ATP + L-Alanine + tRNA(Ala) <=> AMP + Diphosphate + L-Alanyl-tRNA (R03038, EC 6.1.1.7). Catalysed by alanyl-tRNA synthetase: CNBG_1459, CNBG_1819.
* L-Arginine => L-Arginyl-tRNA(Arg). ATP + L-Arginine + tRNA(Arg) <=> AMP + Diphosphate + L-Arginyl-tRNA(Arg) (R03646, EC 6.1.1.19). Catalysed by arginyl-tRNA synthetase: CNBG_2152.
* L-Asparagine => L-Asparaginyl-tRNA(Asn). ATP + L-Asparagine + tRNA(Asn) <=> AMP + Diphosphate + L-Asparaginyl-tRNA(Asn) (R03648, EC 6.1.1.22). Catalysed by asparaginyl-tRNA synthetase: CNBG_0837, CNBG_4121.
* L-Asparaginyl-tRNA(Asn) => L-Aspartyl-tRNA(Asn). L-Asparaginyl-tRNA(Asn) + L-Glutamate + Orthophosphate + ADP <=> L-Aspartyl-tRNA(Asn) + L-Glutamine + ATP + H2O (R04212, EC 6.3.5.6). Catalysed by aspartyl-tRNA(Asn)/glutamyl-tRNA(Gln) amidotransferase subunit A: CNBG_5984; aspartyl-tRNA(Asn)/glutamyl-tRNA(Gln) amidotransferase subunit B: CNBG_2076.
* L-Cysteine => L-Cysteinyl-tRNA(Cys). ATP + L-Cysteine + tRNA(Cys) <=> AMP + Diphosphate + L-Cysteinyl-tRNA(Cys) (R03650, EC 6.1.1.16). Catalysed by cysteinyl-tRNA synthetase: CNBG_6095.
* L-Glutamine => Glutaminyl-tRNA. ATP + L-Glutamine + tRNA(Gln) <=> AMP + Diphosphate + Glutaminyl-tRNA (R03652, EC 6.1.1.18). Catalysed by glutaminyl-tRNA synthetase: CNBG_0470.
* Glutaminyl-tRNA => L-Glutamyl-tRNA(Gln). Glutaminyl-tRNA + L-Glutamate + Orthophosphate + ADP <=> L-Glutamyl-tRNA(Gln) + L-Glutamine + ATP + H2O (R03905, EC 6.3.5.7). Catalysed by aspartyl-tRNA(Asn)/glutamyl-tRNA(Gln) amidotransferase subunit A: CNBG_5984; aspartyl-tRNA(Asn)/glutamyl-tRNA(Gln) amidotransferase subunit B: CNBG_2076.
* Glycine => Glycyl-tRNA(Gly). ATP + Glycine + tRNA(Gly) <=> AMP + Diphosphate + Glycyl-tRNA(Gly) (R03654, EC 6.1.1.14). Catalysed by glycyl-tRNA synthetase: CNBG_1647.
* L-Histidine => L-Histidyl-tRNA(His). ATP + L-Histidine + tRNA(His) <=> AMP + Diphosphate + L-Histidyl-tRNA(His) (R03655, EC 6.1.1.21). Catalysed by histidyl-tRNA synthetase: CNBG_3892.
* L-Isoleucine => L-Isoleucyl-tRNA(Ile). ATP + L-Isoleucine + tRNA(Ile) <=> AMP + Diphosphate + L-Isoleucyl-tRNA(Ile) (R03656, EC 6.1.1.5). Catalysed by isoleucyl-tRNA synthetase: CNBG_0329, CNBG_5020.
* L-Leucine => L-Leucyl-tRNA. ATP + L-Leucine + tRNA(Leu) <=> AMP + Diphosphate + L-Leucyl-tRNA (R03657, EC 6.1.1.4). Catalysed by leucyl-tRNA synthetase: CNBG_4832.
* L-Lysine => L-Lysyl-tRNA. ATP + L-Lysine + tRNA(Lys) <=> AMP + Diphosphate + L-Lysyl-tRNA (R03658, EC 6.1.1.6). Catalysed by lysyl-tRNA synthetase, class II: CNBG_2865.
* L-Methionine => L-Methionyl-tRNA. ATP + L-Methionine + tRNA(Met) <=> AMP + Diphosphate + L-Methionyl-tRNA (R03659, EC 6.1.1.10). Catalysed by methionyl-tRNA synthetase: CNBG_0538, CNBG_0872.
* L-Methionyl-tRNA + 10-Formyltetrahydrofolate <=> Tetrahydrofolate + N-Formylmethionyl-tRNA (R03940, EC 2.1.2.9). Catalysed by methionyl-tRNA formyltransferase: CNBG_5272.
* L-Phenylalanine => L-Phenylalanyl-tRNA(Phe). ATP + L-Phenylalanine + tRNA(Phe) <=> AMP + Diphosphate + L-Phenylalanyl-tRNA(Phe) (R03660, EC 6.1.1.20). Catalysed by phenylalanyl-tRNA synthetase alpha chain: CNBG_3913, CNBG_5636; phenylalanyl-tRNA synthetase beta chain: CNBG_3420.
* L-Proline => L-Prolyl-tRNA(Pro). ATP + L-Proline + tRNA(Pro) <=> AMP + Diphosphate + L-Prolyl-tRNA(Pro) (R03661, EC 6.1.1.15). Catalysed by prolyl-tRNA synthetase: CNBG_5398.
* L-Serine => L-Seryl-tRNA(Ser). ATP + L-Serine + tRNA(Ser) <=> AMP + Diphosphate + L-Seryl-tRNA(Ser) (R03662, EC 6.1.1.11). Catalysed by seryl-tRNA synthetase: CNBG_5934, CNBG_6206.
* L-Threonine => L-Threonyl-tRNA(Thr). ATP + L-Threonine + tRNA(Thr) <=> AMP + Diphosphate + L-Threonyl-tRNA(Thr) (R03663, EC 6.1.1.3). Catalysed by threonyl-tRNA synthetase: CNBG_6135.
* L-Tryptophan => L-Tryptophanyl-tRNA(Trp). ATP + L-Tryptophan + tRNA(Trp) <=> AMP + Diphosphate + L-Tryptophanyl-tRNA(Trp) (R03664, EC 6.1.1.2). Catalysed by tryptophanyl-tRNA synthetase: CNBG_1044.
* L-Valine => L-Valyl-tRNA(Val). ATP + L-Valine + tRNA(Val) <=> AMP + Diphosphate + L-Valyl-tRNA(Val) (R03665, EC 6.1.1.9). Catalysed by valyl-tRNA synthetase: CNBG_0092.
* L-Aspartate => L-Aspartyl-tRNA(Asp). tRNA(Asp) + L-Aspartate + ATP <=> L-Aspartyl-tRNA(Asp) + Diphosphate + AMP (R05577, EC 6.1.1.12). Catalysed by aspartyl-tRNA synthetase: CNBG_3049; aspartyl-tRNA synthetase: CNBG_5913; ergosteryl-3beta-O-L-aspartate synthase: CNBG_2059.
* L-Glutamate => L-Glutamyl-tRNA(Glu). tRNA(Glu) + L-Glutamate + ATP <=> L-Glutamyl-tRNA(Glu) + Diphosphate + AMP (R05578, EC 6.1.1.17). Catalysed by glutamyl-tRNA synthetase: CNBG_1586, CNBG_3168.
* L-Serine => L-Seryl-tRNA(Sec). ATP + L-Serine + tRNA(Sec) <=> AMP + Diphosphate + L-Seryl-tRNA(Sec) (R08218, EC 6.1.1.11). Catalysed by seryl-tRNA synthetase: CNBG_5934, CNBG_6206.
